# Fatty acid biosynthesis - Clostridium sp. AWRP
KEGG pathway clos00061
Organism: Clostridium sp. AWRP (Prokaryotes > Bacteria > Clostridia > Clostridium)
Projected from a reference pathway through KEGG orthologs, so not all of it need apply to this organism.
Class: Metabolism > Lipid metabolism

## Fatty acid biosynthesis, elongation (module M00083, complete in this genome)
(1) Acetyl-[acyl-carrier protein] + Malonyl-[acyl-carrier protein] => Acetoacetyl-[acp]. Acetyl-[acyl-carrier protein] + Malonyl-[acyl-carrier protein] <=> Acetoacetyl-[acp] + CO2 + Acyl-carrier protein (R04355, EC 2.3.1.179). Catalysed by 3-oxoacyl-[acyl-carrier-protein] synthase II: fabF (DMR38_21155).
(2) Acetoacetyl-[acp] <=> (3R)-3-Hydroxybutanoyl-[acyl-carrier protein]. (3R)-3-Hydroxybutanoyl-[acyl-carrier protein] + NADP+ <=> Acetoacetyl-[acp] + NADPH + H+ (R04533, EC 1.1.1.100). Catalysed by 3-oxoacyl-[acyl-carrier protein] reductase: DMR38_14835, fabG (DMR38_17455), fabG (DMR38_21160).
(3) (3R)-3-Hydroxybutanoyl-[acyl-carrier protein] <=> But-2-enoyl-[acyl-carrier protein]. (3R)-3-Hydroxybutanoyl-[acyl-carrier protein] <=> But-2-enoyl-[acyl-carrier protein] + H2O (R04428, EC 4.2.1.59). Catalysed by 3-hydroxyacyl-[acyl-carrier-protein] dehydratase: fabZ (DMR38_21145).
(4) But-2-enoyl-[acyl-carrier protein] <=> Butyryl-[acp]. Butyryl-[acp] + NAD+ <=> But-2-enoyl-[acyl-carrier protein] + NADH + H+ (R04429, EC 1.3.1.9). Catalysed by enoyl-[acyl-carrier protein] reductase II: fabK (DMR38_21170).
(5) Butyryl-[acp] + Malonyl-[acyl-carrier protein] => 3-Oxohexanoyl-[acp]. Butyryl-[acp] + Malonyl-[acyl-carrier protein] <=> 3-Oxohexanoyl-[acp] + CO2 + Acyl-carrier protein (R04952, EC 2.3.1.179). Catalysed by 3-oxoacyl-[acyl-carrier-protein] synthase II: fabF.
(6) 3-Oxohexanoyl-[acp] <=> (3R)-3-Hydroxyhexanoyl-[acyl-carrier protein]. (3R)-3-Hydroxyhexanoyl-[acyl-carrier protein] + NADP+ <=> 3-Oxohexanoyl-[acp] + NADPH + H+ (R04953, EC 1.1.1.100). Catalysed by 3-oxoacyl-[acyl-carrier protein] reductase: DMR38_14835, fabG.
(7) (3R)-3-Hydroxyhexanoyl-[acyl-carrier protein] <=> trans-Hex-2-enoyl-[acp]. (3R)-3-Hydroxyhexanoyl-[acyl-carrier protein] <=> trans-Hex-2-enoyl-[acp] + H2O (R04954, EC 4.2.1.59). Catalysed by 3-hydroxyacyl-[acyl-carrier-protein] dehydratase: fabZ.
(8) trans-Hex-2-enoyl-[acp] <=> Hexanoyl-[acp]. Hexanoyl-[acp] + NAD+ <=> trans-Hex-2-enoyl-[acp] + NADH + H+ (R04955, EC 1.3.1.9). Catalysed by enoyl-[acyl-carrier protein] reductase II: fabK.
(9) Hexanoyl-[acp] + Malonyl-[acyl-carrier protein] => 3-Oxooctanoyl-[acp]. Hexanoyl-[acp] + Malonyl-[acyl-carrier protein] <=> 3-Oxooctanoyl-[acp] + CO2 + Acyl-carrier protein (R04957, EC 2.3.1.179). Catalysed by 3-oxoacyl-[acyl-carrier-protein] synthase II: fabF.
(10) 3-Oxooctanoyl-[acp] <=> (3R)-3-Hydroxyoctanoyl-[acyl-carrier protein]. (3R)-3-Hydroxyoctanoyl-[acyl-carrier protein] + NADP+ <=> 3-Oxooctanoyl-[acp] + NADPH + H+ (R04536, EC 1.1.1.100). Catalysed by 3-oxoacyl-[acyl-carrier protein] reductase: DMR38_14835, fabG.
(11) (3R)-3-Hydroxyoctanoyl-[acyl-carrier protein] <=> trans-Oct-2-enoyl-[acp]. (3R)-3-Hydroxyoctanoyl-[acyl-carrier protein] <=> trans-Oct-2-enoyl-[acp] + H2O (R04537, EC 4.2.1.59). Catalysed by 3-hydroxyacyl-[acyl-carrier-protein] dehydratase: fabZ.
(12) trans-Oct-2-enoyl-[acp] <=> Octanoyl-[acp]. Octanoyl-[acp] + NAD+ <=> trans-Oct-2-enoyl-[acp] + NADH + H+ (R04958, EC 1.3.1.9). Catalysed by enoyl-[acyl-carrier protein] reductase II: fabK.
(13) Octanoyl-[acp] + Malonyl-[acyl-carrier protein] => 3-Oxodecanoyl-[acp]. Octanoyl-[acp] + Malonyl-[acyl-carrier protein] <=> 3-Oxodecanoyl-[acp] + CO2 + Acyl-carrier protein (R04960, EC 2.3.1.179). Catalysed by 3-oxoacyl-[acyl-carrier-protein] synthase II: fabF.
(14) 3-Oxodecanoyl-[acp] <=> (3R)-3-Hydroxydecanoyl-[acyl-carrier protein]. (3R)-3-Hydroxydecanoyl-[acyl-carrier protein] + NADP+ <=> 3-Oxodecanoyl-[acp] + NADPH (R04534, EC 1.1.1.100). Catalysed by 3-oxoacyl-[acyl-carrier protein] reductase: DMR38_14835, fabG.
(15) (3R)-3-Hydroxydecanoyl-[acyl-carrier protein] <=> trans-Dec-2-enoyl-[acp]. (3R)-3-Hydroxydecanoyl-[acyl-carrier protein] <=> trans-Dec-2-enoyl-[acp] + H2O (R04535, EC 4.2.1.59). Catalysed by 3-hydroxyacyl-[acyl-carrier-protein] dehydratase: fabZ.
(16) trans-Dec-2-enoyl-[acp] <=> Decanoyl-[acp]. Decanoyl-[acp] + NAD+ <=> trans-Dec-2-enoyl-[acp] + NADH + H+ (R04961, EC 1.3.1.9). Catalysed by enoyl-[acyl-carrier protein] reductase II: fabK.
(17) Decanoyl-[acp] + Malonyl-[acyl-carrier protein] => 3-Oxododecanoyl-[acp]. Decanoyl-[acp] + Malonyl-[acyl-carrier protein] <=> 3-Oxododecanoyl-[acp] + CO2 + Acyl-carrier protein (R04963, EC 2.3.1.179). Catalysed by 3-oxoacyl-[acyl-carrier-protein] synthase II: fabF.
(18) 3-Oxododecanoyl-[acp] <=> (3R)-3-Hydroxydodecanoyl-[acyl-carrier protein]. (3R)-3-Hydroxydodecanoyl-[acyl-carrier protein] + NADP+ <=> 3-Oxododecanoyl-[acp] + NADPH + H+ (R04964, EC 1.1.1.100). Catalysed by 3-oxoacyl-[acyl-carrier protein] reductase: DMR38_14835, fabG.
(19) (3R)-3-Hydroxydodecanoyl-[acyl-carrier protein] <=> trans-Dodec-2-enoyl-[acp]. (3R)-3-Hydroxydodecanoyl-[acyl-carrier protein] <=> trans-Dodec-2-enoyl-[acp] + H2O (R04965, EC 4.2.1.59). Catalysed by 3-hydroxyacyl-[acyl-carrier-protein] dehydratase: fabZ.
(20) trans-Dodec-2-enoyl-[acp] <=> Dodecanoyl-[acyl-carrier protein]. Dodecanoyl-[acyl-carrier protein] + NAD+ <=> trans-Dodec-2-enoyl-[acp] + NADH + H+ (R04724, EC 1.3.1.9). Catalysed by enoyl-[acyl-carrier protein] reductase II: fabK.
(21) Dodecanoyl-[acyl-carrier protein] + Malonyl-[acyl-carrier protein] => 3-Oxotetradecanoyl-[acp]. Dodecanoyl-[acyl-carrier protein] + Malonyl-[acyl-carrier protein] <=> 3-Oxotetradecanoyl-[acp] + CO2 + Acyl-carrier protein (R04726, EC 2.3.1.179). Catalysed by 3-oxoacyl-[acyl-carrier-protein] synthase II: fabF.
(22) 3-Oxotetradecanoyl-[acp] <=> (3R)-3-Hydroxytetradecanoyl-[acyl-carrier protein]. (3R)-3-Hydroxytetradecanoyl-[acyl-carrier protein] + NADP+ <=> 3-Oxotetradecanoyl-[acp] + NADPH + H+ (R04566, EC 1.1.1.100). Catalysed by 3-oxoacyl-[acyl-carrier protein] reductase: DMR38_14835, fabG.
(23) (3R)-3-Hydroxytetradecanoyl-[acyl-carrier protein] <=> trans-Tetradec-2-enoyl-[acp]. (3R)-3-Hydroxytetradecanoyl-[acyl-carrier protein] <=> trans-Tetradec-2-enoyl-[acp] + H2O (R04568, EC 4.2.1.59). Catalysed by 3-hydroxyacyl-[acyl-carrier-protein] dehydratase: fabZ.
(24) trans-Tetradec-2-enoyl-[acp] <=> Tetradecanoyl-[acp]. Tetradecanoyl-[acp] + NAD+ <=> trans-Tetradec-2-enoyl-[acp] + NADH + H+ (R04966, EC 1.3.1.9). Catalysed by enoyl-[acyl-carrier protein] reductase II: fabK.
(25) Tetradecanoyl-[acp] + Malonyl-[acyl-carrier protein] => 3-Oxohexadecanoyl-[acp]. Tetradecanoyl-[acp] + Malonyl-[acyl-carrier protein] <=> 3-Oxohexadecanoyl-[acp] + CO2 + Acyl-carrier protein (R04968, EC 2.3.1.179). Catalysed by 3-oxoacyl-[acyl-carrier-protein] synthase II: fabF.
(26) 3-Oxohexadecanoyl-[acp] <=> (3R)-3-Hydroxypalmitoyl-[acyl-carrier protein]. (3R)-3-Hydroxypalmitoyl-[acyl-carrier protein] + NADP+ <=> 3-Oxohexadecanoyl-[acp] + NADPH + H+ (R04543, EC 1.1.1.100). Catalysed by 3-oxoacyl-[acyl-carrier protein] reductase: DMR38_14835, fabG.
(27) (3R)-3-Hydroxypalmitoyl-[acyl-carrier protein] <=> trans-Hexadec-2-enoyl-[acp]. (3R)-3-Hydroxypalmitoyl-[acyl-carrier protein] <=> trans-Hexadec-2-enoyl-[acp] + H2O (R04544, EC 4.2.1.59). Catalysed by 3-hydroxyacyl-[acyl-carrier-protein] dehydratase: fabZ.
(28) trans-Hexadec-2-enoyl-[acp] <=> Hexadecanoyl-[acp]. Hexadecanoyl-[acp] + NAD+ <=> trans-Hexadec-2-enoyl-[acp] + NADH + H+ (R04969, EC 1.3.1.9). Catalysed by enoyl-[acyl-carrier protein] reductase II: fabK.

## Fatty acid biosynthesis, initiation (module M00082, partly present)
(1) Acetyl-CoA <=> Malonyl-CoA. ATP + Acetyl-CoA + HCO3- <=> ADP + Orthophosphate + Malonyl-CoA (R00742, EC 6.4.1.2). Catalysed by acetyl-CoA carboxylase, biotin carboxylase subunit: DMR38_21140; acetyl-CoA carboxylase biotin carboxyl carrier protein: accB (DMR38_21150).
(2) Malonyl-CoA => Malonyl-[acyl-carrier protein]. Malonyl-CoA + Acyl-carrier protein <=> CoA + Malonyl-[acyl-carrier protein] (R01626, EC 2.3.1.39). Catalysed by [acyl-carrier-protein] S-malonyltransferase: fabD (DMR38_21165).
(3) From the substrate of step 1: Acetyl-CoA => Acetyl-[acyl-carrier protein]. Reaction R01624. No gene is listed for this step.
(4) Acetyl-[acyl-carrier protein] + Malonyl-[acyl-carrier protein] => Acetoacetyl-[acp]. Reaction R04355 (fabF), as in step 1 of module M00083.
* Alternative to steps 3-4: Acetyl-CoA + Malonyl-[acyl-carrier protein] => Acetoacetyl-[acp]. Acetyl-CoA + Malonyl-[acyl-carrier protein] <=> Acetoacetyl-[acp] + CoA + CO2 (R10707, EC 2.3.1.180). Catalysed by 3-oxoacyl-[acyl-carrier-protein] synthase III: DMR38_21175.

## Further reactions
* Hexadecanoic acid => Palmitoyl-CoA. ATP + Hexadecanoic acid + CoA <=> AMP + Palmitoyl-CoA + Diphosphate (R01280, EC 6.2.1.3). Catalysed by long-chain-fatty-acid---CoA ligase: DMR38_14750.
* Acyl-[acyl-carrier protein] + Malonyl-[acyl-carrier protein] => 3-Oxoacyl-[acyl-carrier protein]. Acyl-[acyl-carrier protein] + Malonyl-[acyl-carrier protein] <=> 3-Oxoacyl-[acyl-carrier protein] + CO2 + Acyl-carrier protein (R02768, EC 2.3.1.179). Catalysed by 3-oxoacyl-[acyl-carrier-protein] synthase II: fabF.
* 3-Oxoacyl-[acyl-carrier protein] <=> (3R)-3-Hydroxyacyl-[acyl-carrier protein]. (3R)-3-Hydroxyacyl-[acyl-carrier protein] + NADP+ <=> 3-Oxoacyl-[acyl-carrier protein] + NADPH + H+ (R02767, EC 1.1.1.100). Catalysed by 3-oxoacyl-[acyl-carrier protein] reductase: DMR38_14835, fabG.
* (3R)-3-Hydroxyacyl-[acyl-carrier protein] <=> trans-2,3-Dehydroacyl-[acyl-carrier protein]. (3R)-3-Hydroxyacyl-[acyl-carrier protein] <=> trans-2,3-Dehydroacyl-[acyl-carrier protein] + H2O (R10208, EC 4.2.1.59). Catalysed by 3-hydroxyacyl-[acyl-carrier-protein] dehydratase: fabZ.
* trans-2,3-Dehydroacyl-[acyl-carrier protein] <=> Acyl-[acyl-carrier protein]. Acyl-[acyl-carrier protein] + NAD+ <=> trans-2,3-Dehydroacyl-[acyl-carrier protein] + NADH + H+ (R01403, EC 1.3.1.9). Catalysed by enoyl-[acyl-carrier protein] reductase II: fabK.
* Hexadecanoyl-[acp] + Malonyl-[acyl-carrier protein] => 3-Oxostearoyl-[acp]. Hexadecanoyl-[acp] + Malonyl-[acyl-carrier protein] <=> 3-Oxostearoyl-[acp] + Acyl-carrier protein + CO2 (R07762, EC 2.3.1.179). Catalysed by 3-oxoacyl-[acyl-carrier-protein] synthase II: fabF.
* 3-Oxostearoyl-[acp] <=> (3R)-3-Hydroxyoctadecanoyl-[acyl-carrier protein]. 3-Oxostearoyl-[acp] + NADPH + H+ <=> (3R)-3-Hydroxyoctadecanoyl-[acyl-carrier protein] + NADP+ (R07763, EC 1.1.1.100). Catalysed by 3-oxoacyl-[acyl-carrier protein] reductase: DMR38_14835, fabG.
* (3R)-3-Hydroxyoctadecanoyl-[acyl-carrier protein] <=> (2E)-Octadecenoyl-[acp]. (3R)-3-Hydroxyoctadecanoyl-[acyl-carrier protein] <=> (2E)-Octadecenoyl-[acp] + H2O (R07764, EC 2.3.1.-, 4.2.1.-). Catalysed by 3-hydroxyacyl-[acyl-carrier-protein] dehydratase: fabZ.
* (2E)-Octadecenoyl-[acp] <=> Octadecanoyl-[acyl-carrier protein]. (2E)-Octadecenoyl-[acp] + NADH + H+ <=> Octadecanoyl-[acyl-carrier protein] + NAD+ (R07765, EC 1.3.1.9). Catalysed by enoyl-[acyl-carrier protein] reductase II: fabK.
* Long-chain fatty acid => Long-chain acyl-CoA. ATP + Long-chain fatty acid + CoA <=> AMP + Diphosphate + Long-chain acyl-CoA (R00390, EC 6.2.1.3). Catalysed by long-chain-fatty-acid---CoA ligase: DMR38_14750.

## Other genes on the map
* acpP (DMR38_06475): acyl carrier protein [K02078]

## Modules complete in this genome
* beta-Oxidation, acyl-CoA synthesis (M00086)
* Fatty acid biosynthesis, elongation (M00083)
